EMBL GEMs Urmitella timonensis Marseille P2918: Murein Recycling
Organism: Urmitella timonensis Marseille P2918
3 reactions and 1 gene.
The model file names no subsystems; reactions are grouped by the subsystem or pathway that their identifiers have in BiGG, VMH, KEGG or MetaCyc, so a group may be only a fragment of its pathway.

reaction | equation | compartment | EC | gene rule | PMID
Murein D,D-endopeptidase (murein4px4p) (periplasm) | H2O + Two disacharide linked murein units, tetrapeptide corsslinked tetrapeptide (A2pm->D-ala) (middle of chain) -> Two linked disacharide tetrapeptide murein units (uncrosslinked, middle of chain) | periplasm | - | WP_072510360.1 | -
Murein lytic transglycosylase (murein4p4p) (periplasm) | Two linked disacharide tetrapeptide murein units (uncrosslinked, middle of chain) -> 2 N-Acetyl-D-glucosamine(anhydrous)N-Acetylmuramyl-tetrapeptide | periplasm | - | - | -
N-Acetyl-D-glucosamine(anhydrous)N-Acetylmuramyl-tetrapeptide amidase (periplasm) | N-Acetyl-D-glucosamine(anhydrous)N-Acetylmuramyl-tetrapeptide + H2O -> L-alanine-D-glutamate-meso-2,6-diaminoheptanedioate-D-alanine + N-Acetyl-D-glucosamine(anhydrous)N-Acetylmuramic acid | periplasm | - | - | -